Pathway: Oxidative phosphorylation - Psychrobacter urativorans
KEGG pathway pur00190
Organism: Psychrobacter urativorans (Prokaryotes > Bacteria > other Gammaproteobacteria > Psychrobacter)
Derived from the reference map by orthology, which does not show that the pathway is active here.
Class: Metabolism > Energy metabolism

[Reactions]
* Succinate + Quinone => Fumarate + Hydroquinone. Quinone + Succinate <=> Hydroquinone + Fumarate (R02164, EC 1.3.5.1). Catalysed by succinate dehydrogenase flavoprotein subunit: AOC03_06955; succinate dehydrogenase iron-sulfur subunit: sdhB (AOC03_06960); succinate dehydrogenase cytochrome b subunit: AOC03_06945; succinate dehydrogenase membrane anchor subunit: AOC03_06950.
* Ubiquinone + NADH + H+ => Ubiquinol + NAD+. Ubiquinone + NADH + H+ + 4 H+ <=> Ubiquinol + NAD+ + 4 H+ (R11945, EC 7.1.1.2). Catalysed by NADH-quinone oxidoreductase subunit A: AOC03_03305; NADH-quinone oxidoreductase subunit B: AOC03_03300; NADH-quinone oxidoreductase subunit E: AOC03_03290; NADH-quinone oxidoreductase subunit F: AOC03_03285; NADH-quinone oxidoreductase subunit G: AOC03_03280; NADH-quinone oxidoreductase subunit H: AOC03_03275; NADH-quinone oxidoreductase subunit I: AOC03_03270; NADH-quinone oxidoreductase subunit J: AOC03_03265; NADH-quinone oxidoreductase subunit K: AOC03_03260; NADH-quinone oxidoreductase subunit L: AOC03_03255; NADH-quinone oxidoreductase subunit M: AOC03_03250; NADH-quinone oxidoreductase subunit N: AOC03_03245; NADH-quinone oxidoreductase subunit C/D: AOC03_03295.

[Other genes on the map]
* AOC03_02655: ubiquinol-cytochrome c reductase iron-sulfur subunit [K00411; EC 7.1.1.8]
* AOC03_02660: cytochrome B [K00412]
* AOC03_02665: cytochrome C [K00413]
* AOC03_10380: cytochrome C oxidase Cbb3 [K00404; EC 7.1.1.9]
* AOC03_10375: peptidase S41 [K00405]
* AOC03_10370: cytochrome C [K00407]
* AOC03_10365: cytochrome C [K00406]
* AOC03_10735: cytochrome D ubiquinol oxidase subunit I [K00425; EC 7.1.1.7]
* AOC03_10730: ubiquinol oxidase subunit II [K00426; EC 7.1.1.7]
* AOC03_05685: ATP F0F1 synthase subunit alpha [K02111; EC 7.1.2.2, 7.2.2.1]
* AOC03_05675: ATP synthase F0F1 subunit beta [K02112; EC 7.1.2.2, 7.2.2.1]
* AOC03_05680: ATP F0F1 synthase subunit gamma [K02115]
* AOC03_05690: ATP synthase F0F1 subunit delta [K02113]
* AOC03_05670: ATP synthase F0F1 subunit epsilon [K02114]
* AOC03_05705: ATP synthase F0F1 subunit A [K02108]
* AOC03_05695: ATP synthase subunit B [K02109]
* AOC03_05700: ATP synthase subunit C [K02110]
* AOC03_02195: inorganic pyrophosphatase [K01507; EC 3.6.1.1]
* AOC03_09595: polyphosphate kinase [K00937; EC 2.7.4.1]

[Modules complete in this genome]
* Cytochrome c oxidase, cbb3-type (M00156)
* NADH:quinone oxidoreductase, prokaryotes (M00144)
* Succinate dehydrogenase, prokaryotes (M00149)
* Cytochrome bc1 complex respiratory unit (M00151)
* F-type ATPase, prokaryotes and chloroplasts (M00157)
